Acetyl-CoA biosynthesis in Roseibium hamelinense

Class: Metabolic intermediate biosynthesis. Proteins placed by automatic annotation (unreviewed entries).

Sub-pathway: acetyl-CoA from acetate
Step 1 of 2: acetate kinase (EC 2.7.2.1). Genes: ackA (JM93_03994, A0A562SJ43)
  acetate + ATP = acetyl phosphate + ADP [RHEA:11352]
